A KEGG organism pathway
Organism: Streptomyces griseofuscus (Prokaryotes > Bacteria > Actinomycetota > Streptomyces)
Genes are placed on KEGG's reference pathway by orthology. The organism may not use every step.

## Reactions
Homogentisate => 4-Maleylacetoacetate. Homogentisate + Oxygen <=> 4-Maleylacetoacetate (R02519, EC 1.13.11.5). Catalysed by homogentisate 1,2-dioxygenase: hmgA (HEP81_06060).
4-Fumarylacetoacetate => Fumarate + Acetoacetate. Acetoacetate + Fumarate <=> 4-Fumarylacetoacetate + H2O (R01364, EC 3.7.1.2). Catalysed by fumarylacetoacetase: fahA (HEP81_03342).
Acrylamide => Acrylic acid. Acrylic acid + Ammonia <=> Acrylamide + H2O (R05551, EC 3.5.1.4). Catalysed by amidase: HEP81_00858, HEP81_00900, HEP81_01070, HEP81_03333.
2-Phenylacetamide => Phenylacetic acid. 2-Phenylacetamide + H2O <=> Phenylacetic acid + Ammonia (R02540, EC 3.5.1.4). Catalysed by amidase: HEP81_00858, HEP81_00900, HEP81_01070, HEP81_03333.

Name of this pathway: Styrene degradation - Streptomyces griseofuscus
KEGG pathway sgf00643
Class: Metabolism > Xenobiotics biodegradation and metabolism
